Organism: Phormidium tenue NIES-30. Proteins placed by automatic annotation (unreviewed entries).

Member: N-acetylmuramic acid 6-phosphate etherase (EC 4.2.1.126). Genes: murQ (NIES30_01945, A0A1U7JB18)
  N-acetyl-D-muramate 6-phosphate + H2O = N-acetyl-D-glucosamine 6-phosphate + (R)-lactate [RHEA:26410]

Pathway: N-acetylmuramate degradation (amino-sugar metabolism) in Phormidium tenue NIES-30.
